Tetrahydrofolate interconversion in Desulfotruncus arcticus DSM 17038

Class: One-carbon metabolism. Proteins placed by automatic annotation (unreviewed entries).

Member: glycine hydroxymethyltransferase (EC 2.1.2.1). Genes: glyA (SAMN05660649_01768, A0A1I2S484), glyA (SAMN05660649_02947, A0A1I2VCI8)
  (6R)-5,10-methylene-5,6,7,8-tetrahydrofolate + glycine + H2O = (6S)-5,6,7,8-tetrahydrofolate + L-serine [RHEA:15481]
Member: methylenetetrahydrofolate reductase (NADH) (EC 1.5.1.54); methylenetetrahydrofolate reductase [NAD(P)H] (EC 1.5.1.20). Genes: SAMN05660649_05138 (A0A1I2ZVQ3)
  (6S)-5-methyl-5,6,7,8-tetrahydrofolate + NAD(+) = (6R)-5,10-methylene-5,6,7,8-tetrahydrofolate + NADH + H(+) [RHEA:19821]
Member: formate--tetrahydrofolate ligase (EC 6.3.4.3). Genes: fhs (SAMN05660649_03480, A0A1I2WFP7)
  (6S)-5,6,7,8-tetrahydrofolate + formate + ATP = (6R)-10-formyltetrahydrofolate + ADP + phosphate [RHEA:20221]
Member: methylenetetrahydrofolate dehydrogenase (NADP(+)) (EC 1.5.1.5); methenyltetrahydrofolate cyclohydrolase (EC 3.5.4.9). Genes: folD (SAMN05660649_00084, A0A1I2MSH5)
  (6R)-5,10-methylene-5,6,7,8-tetrahydrofolate + NADP(+) = (6R)-5,10-methenyltetrahydrofolate + NADPH [RHEA:22812]
  (6R)-5,10-methenyltetrahydrofolate + H2O = (6R)-10-formyltetrahydrofolate + H(+) [RHEA:23700]
